Organism: Coffea canephora
Source: MapMan bin assignment (PLAZA 5.0)

Genes assigned to this bin (1):
- Cc02_g11720

MapMan bin: Protein homeostasis > protein quality control > ER Quality Control (ERQC) machinery > BiP chaperone system > co-chaperone (ERdj7)
Identifier: 19.1.1.2.4
Parent bin: Protein homeostasis > protein quality control > ER Quality Control (ERQC) machinery > BiP chaperone system
